Fatty acid biosynthesis in Lyngbya sp. PCC 8106
Subsystem of Lyngbya_sp__PCC_8106_net_KBase_model (jackmeersman/ComputationalBiologyResearch), a genome-scale metabolic model of Lyngbya sp. PCC 8106. It holds 29 reactions and 20 genes.
The model file names no subsystems; reactions are grouped by the subsystem or pathway that their identifiers have in BiGG, VMH, KEGG or MetaCyc, so a group may be only a fragment of its pathway.

1. Decanoyl acyl carrier protein malonyl CoA C acyltransferasedecarboxylating oxoacyl and enoyl reducing, EC 1.3.1.9, 2.3.1.86
   NADH + 2 H+ + (2E)-Decenoyl-[acp] -> NAD + Decanoyl-ACP  (cytosol_0)
   Genes: kb|g.761.peg.5382

2. Decanoyl acyl carrier protein malonyl acyl carrier protein C acyltransferase decarboxylating, EC 2.3.1.179, 2.3.1.180, 2.3.1.41
   Decanoyl-ACP + Malonyl-acyl-carrierprotein- -> CO2 + 3-oxododecanoyl-acp + ACP  (cytosol_0)
   Genes: ((kb|g.761.peg.2055) and (kb|g.761.peg.842 or kb|g.761.peg.644)) or ((kb|g.761.peg.5110 or kb|g.761.peg.5820))

3. (3R)-3-Hydroxydodecanoyl-[acyl-carrier-protein]:NADP+ oxidoreductase, EC 1.1.1.100, 2.3.1.85, 2.3.1.86
   NADP + D-3-Hydroxydodecanoyl-[acp] <-> NADPH + 3-oxododecanoyl-acp  (cytosol_0)
   Genes: kb|g.761.peg.3965 or kb|g.761.peg.383 or kb|g.761.peg.2244 or kb|g.761.peg.4886 or kb|g.761.peg.4651 or kb|g.761.peg.2415 or kb|g.761.peg.6066 or kb|g.761.peg.985

4. Acyl carrier protein acetyltransferase
   CoA + H+ + hexadecanoyl-acp <-> Palmitoyl-CoA + ACP  (cytosol_0)
   Genes: kb|g.761.peg.2931

5. Malonyl CoA acyl carrier protein S malonyltransferase, EC 2.3.1.39, 2.3.1.85, 2.3.1.86
   H+ + Malonyl-CoA + ACP <-> CoA + Malonyl-acyl-carrierprotein-  (cytosol_0)
   Genes: kb|g.761.peg.2931

6. butyryl acyl carrier protein malonyl acyl carrier protein C acyltransferase decarboxylating, EC 2.3.1.179, 2.3.1.180, 2.3.1.41
   Butyryl-ACP + Malonyl-acyl-carrierprotein- -> CO2 + 3-Oxohexanoyl-[acp] + ACP  (cytosol_0)
   Genes: ((kb|g.761.peg.2055) and (kb|g.761.peg.842 or kb|g.761.peg.644)) or ((kb|g.761.peg.5110 or kb|g.761.peg.5820))

7. (3R)-3-Hydroxyhexanoyl-[acyl-carrier-protein]:NADP+ oxidoreductase, EC 1.1.1.100, 2.3.1.85, 2.3.1.86
   NADP + D-3-Hydroxyhexanoyl-[acp] <-> NADPH + 3-Oxohexanoyl-[acp]  (cytosol_0)
   Genes: kb|g.761.peg.2415 or kb|g.761.peg.6066 or kb|g.761.peg.985 or kb|g.761.peg.2244 or kb|g.761.peg.4886 or kb|g.761.peg.4651 or kb|g.761.peg.383 or kb|g.761.peg.3965

8. fatty-acyl-ACP hydrolase, EC 3.1.2.-, 3.1.2.14
   H2O + Octanoyl-ACP <-> H+ + octanoate + ACP  (cytosol_0)
   Genes: kb|g.761.peg.3478

9. acetyl-CoA:[acyl-carrier-protein] S-acetyltransferase, EC 2.3.1.179, 2.3.1.180, 2.3.1.38
   Acetyl-CoA + ACP <-> CoA + Acetyl-ACP  (cytosol_0)
   Genes: (kb|g.761.peg.2055) and (kb|g.761.peg.644 or kb|g.761.peg.842)

10. Acyl acyl carrier protein malonyl acyl carrier protein C acyltransferase decarboxylating, EC 2.3.1.179, 2.3.1.180, 2.3.1.41
   Malonyl-acyl-carrierprotein- + Acetyl-ACP -> CO2 + Acetoacetyl-ACP + ACP  (cytosol_0)
   Genes: ((kb|g.761.peg.2055) and (kb|g.761.peg.644 or kb|g.761.peg.842)) or ((kb|g.761.peg.5110 or kb|g.761.peg.5820))

11. (3R)-3-Hydroxybutanoyl-[acyl-carrier protein]:NADP+ oxidoreductase, EC 1.1.1.100, 2.3.1.85, 2.3.1.86
   NADP + (R)-3-Hydroxybutanoyl-[acyl-carrier protein] <-> NADPH + Acetoacetyl-ACP  (cytosol_0)
   Genes: kb|g.761.peg.3965 or kb|g.761.peg.985 or kb|g.761.peg.6066 or kb|g.761.peg.2415 or kb|g.761.peg.2244 or kb|g.761.peg.4886 or kb|g.761.peg.4651 or kb|g.761.peg.383

12. fatty-acyl-ACP hydrolase, EC 3.1.2.-, 3.1.2.14
   H2O + Decanoyl-ACP <-> H+ + Decanoate + ACP  (cytosol_0)
   Genes: kb|g.761.peg.3478

13. hexanoyl acyl carrier protein malonyl acyl carrier protein C acyltransferase decarboxylating, EC 2.3.1.179, 2.3.1.180, 2.3.1.41
   H+ + Hexanoyl-ACP + Malonyl-acyl-carrierprotein- -> CO2 + 3-oxooctanoyl-acp + ACP  (cytosol_0)
   Genes: ((kb|g.761.peg.2055) and (kb|g.761.peg.842 or kb|g.761.peg.644)) or ((kb|g.761.peg.5820 or kb|g.761.peg.5110))

14. (3R)-3-Hydroxyoctanoyl-[acyl-carrier-protein]:NADP+ oxidoreductase, EC 1.1.1.100, 2.3.1.85, 2.3.1.86
   NADP + (R)-3-Hydroxyoctanoyl-[acyl-carrier protein] <-> NADPH + H+ + 3-oxooctanoyl-acp  (cytosol_0)
   Genes: kb|g.761.peg.3965 or kb|g.761.peg.985 or kb|g.761.peg.6066 or kb|g.761.peg.2415 or kb|g.761.peg.4886 or kb|g.761.peg.2244 or kb|g.761.peg.4651 or kb|g.761.peg.383

15. dodecanoyl acyl carrier protein malonyl acyl carrier protein C acyltransferase decarboxylating, EC 2.3.1.179, 2.3.1.180, 2.3.1.41
   Dodecanoyl-ACP + Malonyl-acyl-carrierprotein- -> CO2 + 3-oxotetradecanoyl-acp + ACP  (cytosol_0)
   Genes: ((kb|g.761.peg.842 or kb|g.761.peg.644) and (kb|g.761.peg.2055)) or ((kb|g.761.peg.5820 or kb|g.761.peg.5110))

16. 3R 3 Hydroxytetradecanoyl acyl carrier protein NADP oxidoreductase, EC 1.1.1.100, 2.3.1.85, 2.3.1.86
   NADP + HMA <-> NADPH + 3-oxotetradecanoyl-acp  (cytosol_0)
   Genes: kb|g.761.peg.3965 or kb|g.761.peg.985 or kb|g.761.peg.2415 or kb|g.761.peg.6066 or kb|g.761.peg.2244 or kb|g.761.peg.4886 or kb|g.761.peg.4651 or kb|g.761.peg.383

17. Tetradecanoyl acyl carrier protein malonyl acyl carrier protein C acyltransferase decarboxylating, EC 2.3.1.179, 2.3.1.180, 2.3.1.41
   Myristoyl-ACP + Malonyl-acyl-carrierprotein- -> CO2 + 3-oxohexadecanoyl-acp + ACP  (cytosol_0)
   Genes: ((kb|g.761.peg.2055) and (kb|g.761.peg.644 or kb|g.761.peg.842)) or ((kb|g.761.peg.5110 or kb|g.761.peg.5820))

18. (3R)-3-Hydroxypalmitoyl-[acyl-carrier-protein]:NADP+ oxidoreductase, EC 1.1.1.100, 2.3.1.85, 2.3.1.86
   NADP + R-3-hydroxypalmitoyl-acyl-carrierprotein- <-> NADPH + 3-oxohexadecanoyl-acp  (cytosol_0)
   Genes: kb|g.761.peg.3965 or kb|g.761.peg.985 or kb|g.761.peg.2415 or kb|g.761.peg.6066 or kb|g.761.peg.4886 or kb|g.761.peg.2244 or kb|g.761.peg.4651 or kb|g.761.peg.383

19. Octanoyl acyl carrier protein malonyl acyl carrier protein C acyltransferase decarboxylating, EC 2.3.1.179, 2.3.1.180, 2.3.1.41
   Octanoyl-ACP + Malonyl-acyl-carrierprotein- -> CO2 + 3-oxodecanoyl-acp + ACP  (cytosol_0)
   Genes: ((kb|g.761.peg.842 or kb|g.761.peg.644) and (kb|g.761.peg.2055)) or ((kb|g.761.peg.5110 or kb|g.761.peg.5820))

20. (3R)-3-Hydroxydecanoyl-[acyl-carrier-protein]:NADP+ oxidoreductase, EC 1.1.1.100, 2.3.1.85, 2.3.1.86
   NADP + (R)-3-Hydroxydecanoyl-[acyl-carrier protein] <-> NADPH + H+ + 3-oxodecanoyl-acp  (cytosol_0)
   Genes: kb|g.761.peg.3965 or kb|g.761.peg.6066 or kb|g.761.peg.2415 or kb|g.761.peg.985 or kb|g.761.peg.4886 or kb|g.761.peg.4651 or kb|g.761.peg.2244 or kb|g.761.peg.383

21. Butyryl acyl carrier protein malonyl CoA C acyltransferasedecarboxylating oxoacyl and enoyl reducing, EC 1.3.1.9, 2.3.1.86
   NADH + 2 H+ + But-2-enoyl-[acyl-carrier protein] -> NAD + Butyryl-ACP  (cytosol_0)
   Genes: kb|g.761.peg.5382

22. rxn07579, EC 1.3.1.-, 1.3.1.9
   NADH + H+ + (2E)-Octadecenoyl-[acp] <-> NAD + Stearoyl-[acyl-carrier protein]  (cytosol_0)
   Genes: kb|g.761.peg.5382

23. Octanoyl acyl carrier protein malonyl CoA C acyltransferasedecarboxylating oxoacyl and enoyl reducing, EC 1.3.1.9, 2.3.1.86
   NADH + H+ + (2E)-Octenoyl-[acp] -> NAD + Octanoyl-ACP  (cytosol_0)
   Genes: kb|g.761.peg.5382

24. Palmitate:CoA ligase (AMP-forming), EC 6.2.1.3
   ATP + CoA + Palmitate -> PPi + AMP + H+ + Palmitoyl-CoA  (cytosol_0)
   Genes: kb|g.761.peg.2147 or kb|g.761.peg.1011 or kb|g.761.peg.1627 or kb|g.761.peg.1146

25. Hexadecanoyl acyl carrier protein malonyl CoA C acyltransferasedecarboxylating oxoacyl and enoyl reducing, EC 1.3.1.9, 2.3.1.86
   NADH + H+ + (2E)-Hexadecenoyl-[acp] -> NAD + hexadecanoyl-acp  (cytosol_0)
   Genes: kb|g.761.peg.5382

26. Tetradecanoyl acyl carrier protein malonyl CoA C acyltransferasedecarboxylating oxoacyl and enoyl reducing, EC 1.3.1.9, 2.3.1.86
   NADH + 2 H+ + (2E)-Tetradecenoyl-[acp] -> NAD + Myristoyl-ACP  (cytosol_0)
   Genes: kb|g.761.peg.5382

27. Hexanoyl acyl carrier protein malonyl CoA C acyltransferasedecarboxylating oxoacyl and enoyl reducing, EC 1.3.1.9, 2.3.1.86
   NADH + H+ + (2E)-Hexenoyl-[acp] -> NAD + Hexanoyl-ACP  (cytosol_0)
   Genes: kb|g.761.peg.5382

28. (3R)-3-Hydroxybutanoyl-[acyl-carrier-protein] hydro-lyase, EC 2.3.1.85, 2.3.1.86, 4.2.1.58
   D-3-Hydroxydodecanoyl-[acp] -> (2E)-Dodecenoyl-[acp] + H2O  (cytosol_0)
   Genes: unknown gene

29. Dodecanoyl acyl carrier protein malonyl CoA C acyltransferasedecarboxylating oxoacyl and enoyl reducing, EC 1.3.1.9, 2.3.1.86
   NADH + 2 H+ + (2E)-Dodecenoyl-[acp] -> NAD + Dodecanoyl-ACP  (cytosol_0)
   Genes: kb|g.761.peg.5382